Pathway: Non-homologous end-joining - Anastrepha obliqua (West Indian fruit fly)
KEGG pathway aoq03450
Organism: Anastrepha obliqua (West Indian fruit fly) (Eukaryotes > Animals > Insects > Diptera)
Projected from a reference pathway through KEGG orthologs, so not all of it need apply to this organism.
Only part of this genome's gene assignments is listed here.
Class: Genetic Information Processing > Replication and repair

Nonhomologous end joining (NHEJ) eliminates DNA double-strand breaks (DSBs) by direct ligation. NHEJ involves binding of the KU heterodimer to double-stranded DNA ends, recruitment of DNA-PKcs (MRX complex in yeast), processing of ends, and recruitment of the DNA ligase IV (LIG4)-XRCC4 complex, which brings about ligation. A recent study shows that bacteria accomplish NHEJ using just two proteins (Ku and DNA ligase), whereas eukaryotes require many factors. NHEJ repairs DSBs at all stages of the cell cycle, bringing about the ligation of two DNA DSBs without the need for sequence homology, and so is error-prone.

Genes:
Fen1 (129244960): flap endonuclease-1 [K04799; EC 3.1.-.-]
mre11 (129244834): double-strand break repair protein MRE11 [K10865]
rad50 (129243920): DNA repair protein RAD50 [K10866; EC 3.6.-.-]
Irbp (129252986): ATP-dependent DNA helicase 2 subunit 1 [K10884]
